1-deoxy-D-xylulose 5-phosphate biosynthesis in Thermoflavimicrobium daqui

Class: Metabolic intermediate biosynthesis. Proteins placed by automatic annotation (unreviewed entries).

Sub-pathway: 1-deoxy-D-xylulose 5-phosphate from D-glyceraldehyde 3-phosphate and pyruvate
Step 1 of 1: 1-deoxy-D-xylulose-5-phosphate synthase (EC 2.2.1.7). Genes: dxs (DL897_00440, A0A364K8C9)
  D-glyceraldehyde 3-phosphate + pyruvate + H(+) = 1-deoxy-D-xylulose 5-phosphate + CO2 [RHEA:12605]
